A KEGG organism pathway
Organism: Cronobacter condimenti (Prokaryotes > Bacteria > Enterobacteria > Cronobacter)
Genes are placed on KEGG's reference pathway by orthology. The organism may not use every step.

## Interactions and regulation (reference wiring, genes placed by orthology)
  C18G peptide activates AFK62_07985 [phoQ].
  AFK62_07985 [phoQ] activates AFK62_07990 [phoP].
  AFK62_02215 [basS] activates AFK62_02220 [basR].
  AFK62_02220 [basR] induces expression of AFK62_08965 [eptA].
  AFK62_10480 [sapA] binds AFK62_10485 [sapB].
  AFK62_10495 [sapD] binds AFK62_10485 [sapB].
  AFK62_10500 [sapF] binds AFK62_10490 [sapC].
  AFK62_04140 [cutF] activates cpxA.
  cpxA activates AFK62_19480 [cpxR].
  AFK62_19480 [cpxR] induces expression of amiC/AFK62_14400 [amiABC]/AFK62_17505 [amiABC], AFK62_06600 [ldtA_B_C_E]/AFK62_07920 [ldtA_B_C_E]/AFK62_08610 [ldtA_B_C_E], AFK62_03985 [degP], AFK62_19890 [dsbA], AFK62_18445 [PPIA] and AFK62_09785 [marA].
  AFK62_09785 [marA] induces expression of AFK62_05315 [acrA], AFK62_05310 [acrB] and AFK62_16490 [tolC].
  AFK62_05315 [acrA] binds AFK62_05310 [acrB].
  The complex of AFK62_05315 [acrA] + AFK62_05310 [acrB] binds AFK62_16490 [tolC].
  AFK62_04070 [lpxA] activates KDO2-lipid A.

## Genes
  AFK62_07985: sensor protein PhoQ [K07637; EC 2.7.13.3]
  AFK62_07990: transcriptional regulator [K07660]
  AFK62_19185: phosphoethanolamine transferase [K12975; EC 2.7.8.42]
  AFK62_05740: Lipid
  AFK62_02215: sensor protein BasS/PmrB [K07643; EC 2.7.13.3]
  AFK62_02220: XRE family transcriptional regulator [K07771]
  AFK62_08965: hydrolase [K03760; EC 2.7.8.43]
  AFK62_10480: peptide ABC transporter substrate-binding protein [K19226]
  AFK62_10485: peptide ABC transporter permease [K19227]
  AFK62_10490: peptide ABC transporter permease [K19228]
  AFK62_10495: peptide ABC transporter ATP-binding protein [K19229]
  AFK62_10500: peptide ABC transporter ATP-binding protein [K19230]
  AFK62_04140: copper homeostasis protein [K06079]
  cpxA (AFK62_19485): two-component sensor protein [K07640; EC 2.7.13.3]
  AFK62_19480: transcriptional regulator [K07662]
  AFK62_14400: N-acetylmuramoyl-L-alanine amidase [K01448; EC 3.5.1.28]
  amiC (AFK62_15880): N-acetylmuramoyl-L-alanine amidase [K01448; EC 3.5.1.28]
  AFK62_17505: N-acetylmuramoyl-L-alanine amidase [K01448; EC 3.5.1.28]
  AFK62_06600: L,D-transpeptidase [K19236]
  AFK62_07920: peptigoglycan-binding protein LysM [K19236]
  AFK62_08610: peptigoglycan-binding protein LysM [K19236]
  AFK62_03985: serine endoprotease [K04771; EC 3.4.21.107]
  AFK62_19890: protein disulfide isomerase [K03673; EC 1.8.4.15]
  AFK62_18445: peptidylprolyl isomerase [K03767; EC 5.2.1.8]
  AFK62_09785: transcriptional regulator [K13632]
  AFK62_05315: multidrug transporter [K03585]
  AFK62_05310: multidrug transporter [K18138]
  AFK62_16490: hypothetical protein [K12340]
  AFK62_04070: UDP-N-acetylglucosamine acyltransferase [K00677; EC 2.3.1.129]

The pathway described above: Cationic antimicrobial peptide (CAMP) resistance - Cronobacter condimenti
KEGG pathway ccon01503
Class: Human Diseases > Drug resistance: antimicrobial
